Organism: Eragrostis tef

Inferred computationally, by protein orthology, from the curated rice pathway; names of forms and residue numbers follow that pathway's proteins.

Steps:

Step 1. a fatty acid+coenzyme A+ATP->a fatty acyl CoA+diphosphate+AMP
Equation: a fatty acid + CoA-SH + ATP → FACoA + PPi + AMP
Compartment: cytosol
Enzyme or catalyst: Long-chain-fatty-acid--CoA ligase., long-chain fatty acid-CoA ligase activity (EC 6.2.1.3)
Where:
  a fatty acid = fatty acid
  CoA-SH = coenzyme A(4-)
  FACoA = fatty acyl-CoA(4-)
  Long-chain-fatty-acid--CoA ligase. = any of Homologues of Long-chain-fatty-acid--CoA ligase (LOC_OS12G07110.1), Homologues of Long-chain-fatty-acid--CoA ligase (LOC_OS05G25310.1)
  Homologues of Long-chain-fatty-acid--CoA ligase (LOC_OS12G07110.1) = any of Et_10B_003172, Et_10A_001005
  Homologues of Long-chain-fatty-acid--CoA ligase (LOC_OS05G25310.1) = any of Et_2A_015433, Et_2B_019617

Participating genes (4): Et_10A_001005, Et_10B_003172, Et_2A_015433, Et_2B_019617

Pathway: Acyl-CoA synthetase pathway
Plant Reactome R-ETE-1119623

Part of: Fatty acid and lipid metabolism